FMN biosynthesis in Catenovulum maritimum

Class: Cofactor biosynthesis. Proteins placed by automatic annotation (unreviewed entries).

Sub-pathway: FMN from riboflavin (ATP route)
Step 1 of 1: riboflavin kinase (EC 2.7.1.26); FAD synthase (EC 2.7.7.2). Genes: XM47_11760 (A0A0J8JK86)
  riboflavin + ATP = FMN + ADP + H(+) [RHEA:14357]
  FMN + ATP + H(+) = FAD + diphosphate [RHEA:17237]
